Secondary metabolism > phenolics > flavonoid biosynthesis > flavonol glycosides
Durio zibethinus, MapMan bin assignment (PLAZA 5.0)

Identifier: 9.2.2.7
Parent bin: Secondary metabolism > phenolics > flavonoid biosynthesis
Child terms with annotated genes: Secondary metabolism > phenolics > flavonoid biosynthesis > flavonol glycosides > flavonol 3-O-glycosyltransferase (7); Secondary metabolism > phenolics > flavonoid biosynthesis > flavonol glycosides > flavonol-3-O-rhamnosyltransferase (3); Secondary metabolism > phenolics > flavonoid biosynthesis > flavonol glycosides > flavonol-3-O-glycoside rhamnosyltransferase (6)

Secondary metabolism > phenolics > flavonoid biosynthesis > flavonol glycosides > flavonol 3-O-glycosyltransferase (7):
Duzib052G0201 Duzib128G1137 Duzib132G0986 Duzib132G0782 Duzib132G0940 Duzib132G0013 Duzib132G1064

Secondary metabolism > phenolics > flavonoid biosynthesis > flavonol glycosides > flavonol-3-O-rhamnosyltransferase (3):
- Duzib106G1896
- Duzib132G0089
- Duzib150G0810

Secondary metabolism > phenolics > flavonoid biosynthesis > flavonol glycosides > flavonol-3-O-glycoside rhamnosyltransferase (6):
- Duzib248G0627
- Duzib205G0128
- Duzib205G0062
- Duzib251G0438
- Duzib068G1016
- Duzib268G1787
